5-phospho-alpha-D-ribose 1-diphosphate biosynthesis in Tepidimonas alkaliphilus

Class: Metabolic intermediate biosynthesis. Proteins placed by automatic annotation (unreviewed entries).

Sub-pathway: 5-phospho-alpha-D-ribose 1-diphosphate from D-ribose 5-phosphate (route I)
Step 1 of 1: ribose-phosphate diphosphokinase (EC 2.7.6.1). Genes: prs (Talka_01733, A0A554W5Y0)
  D-ribose 5-phosphate + ATP = 5-phospho-alpha-D-ribose 1-diphosphate + AMP + H(+) [RHEA:15609]
